Glyoxylate Metabolism in Sporosarcina psychrophila DSM 6497
Subsystem of EMBL GEMs Sporosarcina psychrophila DSM 6497, a genome-scale metabolic model of Sporosarcina psychrophila DSM 6497. It holds 3 reactions and 2 genes.
The model file names no subsystems; reactions are grouped by the subsystem or pathway that their identifiers have in BiGG, VMH, KEGG or MetaCyc, so a group may be only a fragment of its pathway.

reaction | equation | compartment | EC | gene rule | PMID
GLYCK: Glycerate kinase | ATP + (R)-Glycerate => 3-Phospho-D-glycerate + ADP + H+ | cytosol | 2.7.1.31 | WP_067209037.1 | -
GLYCLTDx: Glycolate dehydrogenase (NAD) | Glyoxylate + H+ + NADH => Glycolate + NAD+ | cytosol | 1.1.1.79 | WP_067213418.1 | -
GLYCLTDy: Glycolate dehydrogenase (NADP) | Glyoxylate + H+ + NADPH => Glycolate + NADP+ | cytosol | 1.1.1.79 | WP_067213418.1 | -

Genes: WP_067209037.1, WP_067213418.1